Pathway: SNARE interactions in vesicular transport - Vigna unguiculata (cowpea)
KEGG pathway vun04130
Organism: Vigna unguiculata (cowpea) (Eukaryotes > Plants > Eudicots > Pea family)
Projected from a reference pathway through KEGG orthologs, so not all of it need apply to this organism.
Class: Genetic Information Processing > Folding, sorting and degradation

Interactions and regulation (reference wiring, genes placed by orthology)
114182599 [YKT6] activates the complex of VTI13 group (VTI13, 114162207 [VTI1], 114173821 [VTI1], 114184280 [VTI1]) + 114182270 [SYP5]/114193583 [SYP5].
114164351 [SFT1]/114193222 [SFT1] activates the complex of 114182599 [YKT6] + GOS11/GOS12/114166057 [GOSR1] + SYP31/114162218 [STX5]/114163929 [STX5].
ATBET12/114182968 [BET1]/114189500 [BET1] activates the complex of SEC22/114189484 [SEC22] + 114186852 [GOSR2] + SYP31/114162218 [STX5]/114163929 [STX5].
SEC22/114189484 [SEC22] activates the complex of ATSEC20 + 114177729 [USE1]/114178018 [USE1] + SYP81.

Genes
114164445: syntaxin-121-like [K08486]
114166310: syntaxin-132-like [K08486]
SYP112 (114170290): syntaxin-112 [K08486]
114177596: syntaxin-125-like [K08486]
114181854: syntaxin-132-like isoform X1 [K08486]
114182432: syntaxin-132-like [K08486]
114184447: syntaxin-132-like [K08486]
114187712: syntaxin-125-like [K08486]
114189854: syntaxin-121-like [K08486]
114189855: syntaxin-121-like [K08486]
114190976: syntaxin-121-like [K08486]
114191087: syntaxin-related protein KNOLLE [K08486]
114174913: syntaxin-43-like [K08489]
114189767: syntaxin-43-like [K08489]
114162218: syntaxin-32-like [K08490]
114163929: syntaxin-32-like [K08490]
SYP31 (114194582): syntaxin-31 [K08490]
SYP81 (114181034): syntaxin-81 [K08492]
114162207: vesicle transport v-SNARE 11-like [K08493]
114173821: vesicle transport v-SNARE 12 [K08493]
VTI13 (114182513): vesicle transport v-SNARE 13 [K08493]
114184280: vesicle transport v-SNARE 11-like [K08493]
GOS11 (114165879): Golgi SNAP receptor complex member 1-1 [K08495]
114166057: Golgi SNAP receptor complex member 1-2-like isoform X1 [K08495]
GOS12 (114167627): Golgi SNAP receptor complex member 1-2 isoform X1 [K08495]
114186852: membrin-11-like [K08496]
ATSEC20 (114188993): uncharacterized protein LOC114188993 [K08497]
SYP61 (114187041): syntaxin-61 [K08500]
114193326: syntaxin-61-like isoform X1 [K08500]
114182270: syntaxin-51-like isoform X1 [K08503]
114193583: syntaxin-51-like [K08503]
114182968: bet1-like SNARE 1-1 [K08504]
114189500: bet1-like SNARE 1-1 isoform X1 [K08504]
ATBET12 (114190381): bet1-like SNARE 1-2 isoform X1 [K08504]
114164351: bet1-like protein At4g14600 [K08505]
114193222: bet1-like protein At4g14600 [K08505]
114183243: syntaxin-71-like isoform X1 [K08506]
114189543: syntaxin-71-like [K08506]
114190898: syntaxin-71-like [K08506]
114177729: uncharacterized protein LOC114177729 isoform X1 [K08507]
114178018: uncharacterized protein LOC114178018 isoform X1 [K08507]
114164365: vesicle-associated membrane protein 724-like [K08515]
VAMP714 (114168132): vesicle-associated membrane protein 714 [K08515]
114177861: vesicle-associated membrane protein 722-like [K08515]
114178504: vesicle-associated membrane protein 724 [K08515]
114179783: vesicle-associated membrane protein 711-like [K08515]
114183309: vesicle-associated membrane protein 722-like [K08515]
114185768: vesicle-associated membrane protein 722 [K08515]
114187942: vesicle-associated membrane protein 721-like [K08515]
VAMP727 (114191964): vesicle-associated membrane protein 727 [K08515]
114195409: vesicle-associated membrane protein 711 [K08515]
114182599: VAMP-like protein YKT61 [K08516]
SEC22 (114167237): 25.3 kDa vesicle transport protein [K08517]
114189484: 25.3 kDa vesicle transport protein isoform X1 [K08517]
